Cell wall polysaccharide biosynthesis in Corynebacterium diphtheriae NCTC 13129

Class: Cell wall biogenesis. Proteins placed by automatic annotation (unreviewed entries).

Other members. Genes: DIP0160 (Q6NK77)
